Pathway: Thiamine metabolism - Novilysobacter ciconiae
KEGG pathway lcic00730
Organism: Novilysobacter ciconiae (Prokaryotes > Bacteria > other Gammaproteobacteria > Novilysobacter)
Derived from the reference map by orthology, which does not show that the pathway is active here.
Only part of this genome's gene assignments is listed here.
Class: Metabolism > Metabolism of cofactors and vitamins

[Reactions]
Thiamin monophosphate => Thiamin diphosphate. ATP + Thiamin monophosphate <=> ADP + Thiamin diphosphate (R00617, EC 2.7.4.16). Catalysed by thiamine-monophosphate kinase: thiL (INQ41_02290).
Thiamin monophosphate => Thiamine. Thiamin monophosphate + H2O <=> Thiamine + Orthophosphate (R02135, EC 3.1.3.1, 3.1.3.100). Catalysed by alkaline phosphatase: INQ41_03900; ribosome biogenesis GTPase / thiamine phosphate phosphatase: rsgA (INQ41_11615).
Thiamin diphosphate => Thiamin monophosphate. Thiamin diphosphate + H2O <=> Thiamin monophosphate + Orthophosphate (R00615, EC 3.6.1.-). Catalysed by ribosome biogenesis GTPase / thiamine phosphate phosphatase: rsgA.
Thiamin diphosphate => Thiamin triphosphate. Thiamin diphosphate + ADP <=> Thiamin triphosphate + AMP (R11319, EC 2.7.4.3). Catalysed by adenylate kinase: INQ41_02925.
D-Glyceraldehyde 3-phosphate + Pyruvate => 1-Deoxy-D-xylulose 5-phosphate. Pyruvate + D-Glyceraldehyde 3-phosphate <=> 1-Deoxy-D-xylulose 5-phosphate + CO2 (R05636, EC 2.2.1.7). Catalysed by 1-deoxy-D-xylulose-5-phosphate synthase: dxs (INQ41_04865).
